One subsystem of AGORA2 Candidatus Saccharimonas aalborgensis, a genome-scale metabolic model of Candidatus Saccharimonas aalborgensis, version 2.01: 12 reactions and 5 genes.

1. Enolase, EC 4.2.1.11
   D-Glycerate 2-phosphate ⇌ H2O + Phosphoenolpyruvate  (cytosol)
   Rhea 10167; KEGG R00658; MetaNetX MNXR97932

2. Pyruvate Kinase, EC 2.7.1.40
   ADP + H+ + Phosphoenolpyruvate → ATP + Pyruvate  (cytosol)
   Genes: Candidatus_Saccharimonas_aalborgensis.RAST.CDS.283
   Rhea 18160; KEGG R00200; MetaNetX MNXR103371

3. Hexokinase (D-Glucose:ATP), EC 2.7.1.1, 2.7.1.2
   ATP + D-glucose → ADP + D-Glucose 6-phosphate + H+  (cytosol)
   Rhea 17828; KEGG R00299; MetaNetX MNXR100612

4. Glucose-6-Phosphate Isomerase, EC 5.3.1.9
   D-Glucose 6-phosphate ⇌ D-Fructose 6-phosphate  (cytosol)
   MetaNetX MNXR102535

5. Phosphofructokinase, EC 2.7.1.11
   ATP + D-Fructose 6-phosphate → ADP + D-Fructose 1,6-bisphosphate + H+  (cytosol)
   MetaNetX MNXR102507

6. Fructose-Bisphosphate Aldolase, EC 4.1.2.13
   D-Fructose 1,6-bisphosphate ⇌ Dihydroxyacetone phosphate + Glyceraldehyde 3-phosphate  (cytosol)
   Genes: Candidatus_Saccharimonas_aalborgensis.RAST.CDS.90
   Rhea 14732; KEGG R01068; MetaNetX MNXR99459

7. Triose-Phosphate Isomerase, EC 5.3.1.1
   Dihydroxyacetone phosphate ⇌ Glyceraldehyde 3-phosphate  (cytosol)
   Genes: Candidatus_Saccharimonas_aalborgensis.RAST.CDS.281
   KEGG R01015; MetaNetX MNXR104918

8. Glyceraldehyde-3-Phosphate Dehydrogenase, EC 1.2.1.12, 1.2.1.59
   Glyceraldehyde 3-phosphate + NAD+ + phosphate ⇌ 3-Phospho-D-glyceroyl phosphate + H+ + NADH  (cytosol)
   Genes: Candidatus_Saccharimonas_aalborgensis.RAST.CDS.99
   Rhea 10303; KEGG R01061; MetaNetX MNXR100040

9. Phosphoglycerate Kinase, EC 2.7.2.3
   3-Phospho-D-glycerate + ATP ⇌ 3-Phospho-D-glyceroyl phosphate + ADP  (cytosol)
   Genes: Candidatus_Saccharimonas_aalborgensis.RAST.CDS.282
   Rhea 14804; KEGG R01512; MetaNetX MNXR102538

10. Pyrophosphate--fructose 6-phosphate 1-phosphotransferase, beta subunit (EC 2.7.1.90)
   D-Fructose 6-phosphate + Diphosphate → D-Fructose 1,6-bisphosphate + H+ + phosphate  (cytosol)
   MetaNetX MNXR83628

11. Phosphoglucomutase, EC 5.4.2.2, 5.4.2.5, 5.4.2.8
   D-Glucose 1-phosphate ⇌ D-Glucose 6-phosphate  (cytosol)
   KEGG R08639; MetaNetX MNXR102548

12. Phosphoglycerate Mutase, EC 5.4.2.1, 5.4.2.11, 5.4.2.12
   D-Glycerate 2-phosphate ⇌ 3-Phospho-D-glycerate  (cytosol)
   Rhea 15904; KEGG R01518; MetaNetX MNXR102547

Genes: Candidatus_Saccharimonas_aalborgensis.RAST.CDS.90, Candidatus_Saccharimonas_aalborgensis.RAST.CDS.99, Candidatus_Saccharimonas_aalborgensis.RAST.CDS.282, Candidatus_Saccharimonas_aalborgensis.RAST.CDS.283, Candidatus_Saccharimonas_aalborgensis.RAST.CDS.281

Subsystem: Glycolysis/gluconeogenesis